L-tryptophan biosynthesis in Stieleria maiorica

Class: Amino-acid biosynthesis. Proteins placed by automatic annotation (unreviewed entries).

Sub-pathway: L-tryptophan from chorismate
Step 1 of 5: anthranilate synthase (EC 4.1.3.27). Genes: trpE (Mal15_02140, A0A5B9MAD2)
  chorismate + L-glutamine = anthranilate + pyruvate + L-glutamate + H(+) [RHEA:21732]
Step 2 of 5: anthranilate phosphoribosyltransferase (EC 2.4.2.18). Genes: trpD (Mal15_39780, A0A5B9MF47)
  N-(5-phospho-beta-D-ribosyl)anthranilate + diphosphate = 5-phospho-alpha-D-ribose 1-diphosphate + anthranilate [RHEA:11768]
Step 3 of 5: phosphoribosylanthranilate isomerase (EC 5.3.1.24). Genes: trpF (Mal15_37920, A0A5B9MIB3)
  N-(5-phospho-beta-D-ribosyl)anthranilate = 1-(2-carboxyphenylamino)-1-deoxy-D-ribulose 5-phosphate [RHEA:21540]
Step 4 of 5: indole-3-glycerol-phosphate synthase (EC 4.1.1.48). Genes: trpC (Mal15_41190, A0A5B9MJA3)
  1-(2-carboxyphenylamino)-1-deoxy-D-ribulose 5-phosphate + H(+) = (1S,2R)-1-C-(indol-3-yl)glycerol 3-phosphate + CO2 + H2O [RHEA:23476]
Step 5 of 5: tryptophan synthase (EC 4.2.1.20). Genes: trpA (Mal15_22500, A0A5B9MA83), trpB (Mal15_61140, A0A5B9MPJ0)
  (1S,2R)-1-C-(indol-3-yl)glycerol 3-phosphate + L-serine = D-glyceraldehyde 3-phosphate + L-tryptophan + H2O [RHEA:10532]
